# One carbon pool by folate - Azospirillum oryzae
KEGG pathway aoz00670
Organism: Azospirillum oryzae (Prokaryotes > Bacteria > Alphaproteobacteria > Azospirillum)
Genes are placed on KEGG's reference pathway by orthology. The organism may not use every step.
Only part of this genome's gene assignments is listed here.
Class: Metabolism > Metabolism of cofactors and vitamins

Betaine biosynthesis, choline => betaine (module M00555, complete in this genome):
(1) Choline => Betaine aldehyde. Choline + Acceptor <=> Betaine aldehyde + Reduced acceptor (R01025, EC 1.1.99.1). Catalysed by choline dehydrogenase: betA (HUE56_15470).
(2) Betaine aldehyde => Betaine. Betaine aldehyde + NAD+ + H2O <=> Betaine + NADH + 2 H+ (R02565, EC 1.2.1.8). Catalysed by betaine-aldehyde dehydrogenase: betB (HUE56_15465), HUE56_25775. Alternatively: Betaine aldehyde + NADP+ + H2O <=> Betaine + NADPH + 2 H+ (R02566, EC 1.2.1.8). Catalysed by betaine-aldehyde dehydrogenase: betB, HUE56_25775.

C1-unit interconversion, prokaryotes (module M00140, partly present):
(1) Tetrahydrofolate <=> 5,10-Methylenetetrahydrofolate. 5,10-Methylenetetrahydrofolate + Glycine + H2O <=> Tetrahydrofolate + L-Serine (R00945, EC 2.1.2.1). Catalysed by glycine hydroxymethyltransferase: HUE56_19165.
(2) 5,10-Methylenetetrahydrofolate <=> 5,10-Methenyltetrahydrofolate. 5,10-Methylenetetrahydrofolate + NADP+ <=> 5,10-Methenyltetrahydrofolate + NADPH (R01220, EC 1.5.1.5). Catalysed by methylenetetrahydrofolate dehydrogenase (NADP+) / methenyltetrahydrofolate cyclohydrolase: folD (HUE56_09530).
(3) 5,10-Methenyltetrahydrofolate <=> 10-Formyltetrahydrofolate. 5,10-Methenyltetrahydrofolate + H2O <=> 10-Formyltetrahydrofolate + H+ (R01655, EC 3.5.4.9). Catalysed by methylenetetrahydrofolate dehydrogenase (NADP+) / methenyltetrahydrofolate cyclohydrolase: folD.
(4) 10-Formyltetrahydrofolate <=> Tetrahydrofolate. Reaction R00943.

Methionine degradation (module M00035, partly present):
(1) L-Methionine => S-Adenosyl-L-methionine. Orthophosphate + Diphosphate + S-Adenosyl-L-methionine <=> ATP + L-Methionine + H2O (R00177, EC 2.5.1.6). Catalysed by S-adenosylmethionine synthetase: HUE56_10605.
(2) S-Adenosyl-L-methionine => S-Adenosyl-L-homocysteine. S-Adenosyl-L-methionine + DNA cytosine <=> S-Adenosyl-L-homocysteine + 5-Methylcytosine in DNA (R04858, EC 2.1.1.37). Catalysed by DNA (cytosine-5)-methyltransferase 1: HUE56_29855, HUE56_29935.
(3) S-Adenosyl-L-homocysteine => L-Homocysteine. S-Adenosyl-L-homocysteine + H2O <=> Adenosine + L-Homocysteine (R00192, EC 3.13.2.1). Catalysed by adenosylhomocysteinase: HUE56_09360.
(4) L-Serine + L-Homocysteine => L-Cystathionine. Reaction R01290.

Further reactions:
* 5-Methyltetrahydrofolate <=> Tetrahydrofolate. 5-Methyltetrahydrofolate + L-Homocysteine <=> Tetrahydrofolate + L-Methionine (R00946, EC 2.1.1.13). Catalysed by 5-methyltetrahydrofolate--homocysteine methyltransferase: metH (HUE56_19610).
* Tetrahydrofolate <=> 5,10-Methylenetetrahydrofolate. [Protein]-S8-aminomethyldihydrolipoyllysine + Tetrahydrofolate <=> Dihydrolipoylprotein + 5,10-Methylenetetrahydrofolate + Ammonia (R04125, EC 2.1.2.10). Catalysed by glycine cleavage system T protein (aminomethyltransferase): gcvT (HUE56_16580).
* Dihydrofolate <=> Tetrahydrofolate. Tetrahydrofolate + NAD+ <=> Dihydrofolate + NADH + H+ (R00936, EC 1.5.1.3). Catalysed by dihydrofolate reductase: HUE56_10330.
* Dihydrofolate <=> Tetrahydrofolate. Tetrahydrofolate + NADP+ <=> Dihydrofolate + NADPH + H+ (R00939, EC 1.5.1.3). Catalysed by dihydrofolate reductase: HUE56_10330.
* 5,10-Methylenetetrahydrofolate <=> Tetrahydrofolate. 5,10-Methylenetetrahydrofolate + dUMP + NADPH + H+ <=> Tetrahydrofolate + dTMP + NADP+ (R06613, EC 2.1.1.148). Catalysed by thymidylate synthase (FAD): HUE56_14775.
* 5,10-Methylenetetrahydrofolate => 5-Methyltetrahydrofolate. 5-Methyltetrahydrofolate + NAD+ <=> 5,10-Methylenetetrahydrofolate + NADH + H+ (R07168, EC 1.5.1.54). Catalysed by methylenetetrahydrofolate reductase (NADH): metF (HUE56_19625).
* 5,10-Methenyltetrahydrofolate => Folinic acid. Folinic acid <=> 5,10-Methenyltetrahydrofolate + H2O (R02300, EC 2.1.2.10). Catalysed by glycine cleavage system T protein (aminomethyltransferase): gcvT.
* Folinic acid => 5,10-Methenyltetrahydrofolate. ATP + Folinic acid + H+ <=> ADP + Orthophosphate + 5,10-Methenyltetrahydrofolate (R02301, EC 6.3.3.2). Catalysed by 5-formyltetrahydrofolate cyclo-ligase: HUE56_19350.
* 5,10-Methenyltetrahydrofolate => Tetrahydrofolate. 5'-Phosphoribosylglycinamide + 5,10-Methenyltetrahydrofolate + H2O <=> 5'-Phosphoribosyl-N-formylglycinamide + Tetrahydrofolate (R04326, EC 2.1.2.2). Catalysed by phosphoribosylglycinamide formyltransferase 1: HUE56_17990.
* 10-Formyltetrahydrofolate => Tetrahydrofolate. 10-Formyltetrahydrofolate + H2O <=> Formate + Tetrahydrofolate (R00944, EC 3.5.1.10). Catalysed by formyltetrahydrofolate deformylase: purU (HUE56_27365).
* 10-Formyltetrahydrofolate <=> Tetrahydrofolate. 10-Formyltetrahydrofolate + 5'-Phosphoribosylglycinamide <=> Tetrahydrofolate + 5'-Phosphoribosyl-N-formylglycinamide (R04325, EC 2.1.2.2). Catalysed by phosphoribosylglycinamide formyltransferase 1: HUE56_17990.
* 10-Formyltetrahydrofolate <=> Tetrahydrofolate. 10-Formyltetrahydrofolate + 1-(5'-Phosphoribosyl)-5-amino-4-imidazolecarboxamide <=> Tetrahydrofolate + 1-(5'-Phosphoribosyl)-5-formamido-4-imidazolecarboxamide (R04560, EC 2.1.2.3). Catalysed by phosphoribosylaminoimidazolecarboxamide formyltransferase / IMP cyclohydrolase: purH (HUE56_11435).
* Folate => Tetrahydrofolate. Tetrahydrofolate + 2 NAD+ <=> Folate + 2 NADH + 2 H+ (R00937, EC 1.5.1.3). Catalysed by dihydrofolate reductase: HUE56_10330.
* Folate => Tetrahydrofolate. Tetrahydrofolate + 2 NADP+ <=> Folate + 2 NADPH + 2 H+ (R00940, EC 1.5.1.3). Catalysed by dihydrofolate reductase: HUE56_10330.
* Folate <=> Dihydrofolate. Dihydrofolate + NAD+ <=> Folate + NADH + H+ (R02235, EC 1.5.1.3). Catalysed by dihydrofolate reductase: HUE56_10330.
* Folate <=> Dihydrofolate. Dihydrofolate + NADP+ <=> Folate + NADPH + H+ (R02236, EC 1.5.1.3). Catalysed by dihydrofolate reductase: HUE56_10330.

Other genes on the map:
* gcvPA (HUE56_16590): aminomethyl-transferring glycine dehydrogenase subunit GcvPA [K00282; EC 1.4.4.2]
* gcvPB (HUE56_16595): aminomethyl-transferring glycine dehydrogenase subunit GcvPB [K00283; EC 1.4.4.2]
* HUE56_12080: dihydrolipoyl dehydrogenase [K00382; EC 1.8.1.4]
* lpdA (HUE56_16970): dihydrolipoyl dehydrogenase [K00382; EC 1.8.1.4]
* gcvH (HUE56_16585): glycine cleavage system protein GcvH [K02437]

Modules complete in this genome:
* Betaine biosynthesis, choline => betaine (M00555)
* Glycine cleavage system (M00621)
